Protein sumoylation in Eimeria acervulina

Class: Protein modification. Proteins placed by automatic annotation (unreviewed entries).

Other members. Genes: EAH_00027200 (U6GCE7), EAH_00027390 (U6GSU8)
